MapMan bin: Cytoskeleton organisation > microtubular network
Species: Malus domestica
Database: MapMan bin assignment (PLAZA 5.0)
Identifier: 20.1
Parent bin: Cytoskeleton organisation
Child terms with annotated genes: Cytoskeleton organisation > microtubular network > alpha-beta-Tubulin heterodimer (24); Cytoskeleton organisation > microtubular network > microtubule Tubulin heterodimer formation (35); Cytoskeleton organisation > microtubular network > Kinesin microtubule-based motor protein activities (90); Cytoskeleton organisation > microtubular network > microtubule dynamics (46)

Cytoskeleton organisation > microtubular network > alpha-beta-Tubulin heterodimer (24):
- MD01G1201800
- MD03G1004400
- MD03G1080000
- MD04G1143700
- MD05G1106800
- MD05G1269400
- MD06G1082200
- MD06G1226500
- MD07G1270800
- MD08G1012800
- MD08G1210600
- MD09G1049500
- MD10G1111600
- MD10G1111800
- MD11G1005100
- MD11G1084600
- MD12G1004700
- MD12G1158100
- MD14G1003200
- MD14G1103900
- MD14G1235900
- MD15G1011800
- MD15G1398700
- MD17G1049700

Cytoskeleton organisation > microtubular network > microtubule Tubulin heterodimer formation (35):
- MD12G1055200
- MD15G1149900
- MD03G1200100
- MD10G1342500
- MD14G1089300
- MD11G1133700
- MD17G1190200
- MD14G1054400
- MD03G1113900
- MD17G1103700
- MD17G1065900
- MD09G1113600
- MD12G1092800
- MD03G1288900
- MD09G1074500
- MD02G1233800
- MD17G1018200
- MD11G1309000
- MD09G1208700
- MD07G1145100
- MD02G1005400
- MD07G1205000
- MD02G1141000
- MD09G1017400
- MD10G1152500
- MD02G1233500
- MD01G1076100
- MD03G1162300
- MD07G1080100
- MD15G1253500
- MD11G1178600
- MD15G1036000
- MD03G1162400
- MD14G1084500
- MD01G1140700

Cytoskeleton organisation > microtubular network > Kinesin microtubule-based motor protein activities (90):
MD00G1019700, MD00G1028900, MD00G1086100, MD00G1140500, MD00G1176100, MD01G1046900, MD01G1103200, MD01G1204800, MD02G1047000, MD02G1106300, MD02G1110400, MD02G1135300, MD02G1176500, MD02G1201700, MD03G1001300, MD03G1037300, MD03G1037400, MD03G1105700, MD03G1105800, MD03G1160900, MD03G1189700, MD03G1212900, MD03G1292600, MD04G1023400, MD04G1077000,
MD04G1119500, MD04G1129000, MD04G1196400, MD04G1205300, MD05G1058100, MD05G1213600, MD05G1336300, MD06G1067900, MD06G1083300, MD06G1216000, MD06G1219700, MD07G1169900, MD08G1010800, MD08G1078700, MD08G1095500, MD08G1198000, MD08G1202900, MD09G1211100, MD10G1063300, MD10G1065900, MD10G1088400, MD10G1197400, MD10G1311800, MD11G1038400, MD11G1038500,
MD11G1118200, MD11G1176500, MD11G1206000, MD11G1228000, MD12G1028000, MD12G1054300, MD12G1076000, MD12G1136800, MD12G1141700, MD12G1209400, MD12G1219400, MD12G1223800, MD12G1234000, MD13G1167700, MD13G1216300, MD13G1280700, MD14G1028400, MD14G1053100, MD14G1074400, MD14G1085100, MD14G1105100, MD14G1220100, MD14G1226600, MD14G1229400, MD15G1017200,
MD15G1065700, MD15G1066500, MD15G1077800, MD15G1223600, MD15G1226100, MD15G1248100, MD15G1305400, MD15G1313400, MD15G1385300, MD15G1388700, MD16G1139300, MD16G1167300, MD16G1221700, MD16G1282300, MD17G1193800

Cytoskeleton organisation > microtubular network > microtubule dynamics (46):
MD00G1186200, MD01G1131600, MD02G1062500, MD02G1178500, MD03G1206600, MD04G1045400, MD04G1104400, MD04G1226800, MD05G1303500, MD06G1089300, MD06G1158500, MD06G1191400, MD06G1203200, MD07G1179700, MD08G1150300, MD08G1162500, MD09G1018500, MD09G1068700, MD09G1177200, MD10G1282700, MD11G1222000, MD12G1044500, MD12G1124300, MD12G1243800, MD13G1060700,
MD13G1061400, MD13G1091800, MD13G1207700, MD13G1256500, MD14G1043400, MD14G1110000, MD14G1197800, MD14G1213800, MD15G1125300, MD15G1138800, MD15G1190300, MD15G1288400, MD15G1348000, MD16G1028300, MD16G1059900, MD16G1092400, MD16G1114300, MD16G1209200, MD17G1019000, MD17G1061700, MD17G1149100
